Organism: Xenopus tropicalis

Receptors in cell-cell communication lists:
acvr2a: listed by ConnectomeDB2025; inferred from the human pair; PMID 16049014, 21702718
acvr2b: listed by ConnectomeDB2025; inferred from the human pair; PMID 21702718
bmpr1a: listed by ConnectomeDB2025; inferred from the human pair; PMID 16049014, 21702718
bmpr1b: listed by ConnectomeDB2025; inferred from the human pair; PMID 16049014, 21702718, 9525338
bmpr2: listed by ConnectomeDB2025; inferred from the human pair; PMID 16049014, 21702718, 9525338

Ligand: gdf6